Pathway: ABC transporters - Nocardia otitidiscaviarum
KEGG pathway nod02010
Organism: Nocardia otitidiscaviarum (Prokaryotes > Bacteria > Actinomycetota > Nocardia)
Genes are placed on KEGG's reference pathway by orthology. The organism may not use every step.
Class: Environmental Information Processing > Membrane transport

The ATP-binding cassette (ABC) transporters form one of the largest known protein families, and are widespread in bacteria, archaea, and eukaryotes. They couple ATP hydrolysis to active transport of a wide variety of substrates such as ions, sugars, lipids, sterols, peptides, proteins, and drugs. The structure of a prokaryotic ABC transporter usually consists of three components; typically two integral membrane proteins each having six transmembrane segments, two peripheral proteins that bind and hydrolyze ATP, and a periplasmic (or lipoprotein) substrate-binding protein. Many of the genes for the three components form operons as in fact observed in many bacterial and archaeal genomes. On the other hand, in a typical eukaryotic ABC transporter, the membrane spanning protein and the ATP-binding protein are fused, forming a multi-domain protein with the membrane-spanning domain (MSD) and the nucleotide-binding domain (NBD).

[Interactions and regulation (reference wiring, genes placed by orthology)]
Sulfate/Thiosulfate is linked to the complex of FOH10_22345 [cysA] + cysW + cysT (relation type not given).
Orthophosphate is linked to the complex of FOH10_28000 [pstB] + pstA + pstC + pstS/FOH10_07855 [pstS] (relation type not given).
Lipopolysaccharide is linked to the complex of FOH10_30550 [wzt] + FOH10_30545 [wzm] (relation type not given).
Alkanesulfonate is linked to the complex of FOH10_30255 [ssuB]/FOH10_14090 [ssuB] + FOH10_30250 [ssuC]/FOH10_14085 [ssuC] + FOH10_30260 [ssuA]/FOH10_14080 [ssuA] (relation type not given).
Hemine is linked to the complex of FOH10_00795 [hrtA] + FOH10_00800 [hrtB] (relation type not given).
Fe3+ is linked to the complex of FOH10_25135 [afuC] + FOH10_25140 [afuB] + FOH10_25145 [afuA] (relation type not given).
Molybdate is linked to the complex of FOH10_31645 [modC] + modB + modA (relation type not given).
L-Cystine is linked to the complex of FOH10_08965 [tcyB] + FOH10_08960 [tcyA] (relation type not given).
L-Glutamate is linked to the complex of FOH10_19900 [gluA] + FOH10_19915 [gluD] + FOH10_19910 [gluC] + FOH10_19905 [gluB]/FOH10_22795 [gluB] (relation type not given).
2-Aminoethylphosphonate is linked to the complex of FOH10_20945 [phnV] + FOH10_20935 [phnT] + FOH10_20930 [phnS] + FOH10_20940 [phnU] (relation type not given).
Maltose/Maltodextrin is linked to ugpC (relation type not given).
Betaine/Choline/L-Proline is linked to the complex of FOH10_03150 [opuA]/FOH10_05720 [opuA] + FOH10_03155 [opuBD] group (FOH10_03155 [opuBD], FOH10_03160 [opuBD], FOH10_05715 [opuBD], FOH10_05725 [opuBD]) + FOH10_03140 [opuC]/FOH10_03145 [opuC]/FOH10_05710 [opuC] (relation type not given).
Galactose oligosaccharide/Cyclomaltodextrin/Maltodextrin is linked to ugpC (relation type not given).
L-Valine/L-Leucine/L-Isoleucine is linked to the complex of FOH10_27215 [livF] + FOH10_09060 [livG]/FOH10_27220 [livG] + FOH10_09055 [livM]/FOH10_27205 [livM] + FOH10_27210 [livH]/FOH10_09050 [livH] + FOH10_09045 [livK]/FOH10_27200 [livK] (relation type not given).
Melibiose/Raffinose/Isomaltotriose is linked to ugpC (relation type not given).
Mannitol/D-Sorbitol is linked to ugpC (relation type not given).
Urea is linked to the complex of urtE + urtD + urtC + urtB + urtA/FOH10_28230 [urtA] (relation type not given).
Sucrose/Maltose/alpha,alpha-Trehalose is linked to ugpC (relation type not given).
Oligopeptide is linked to the complex of FOH10_29620 [oppF] + FOH10_29625 [oppC] + FOH10_29630 [oppB] + FOH10_29635 [oppA] (relation type not given).
alpha,alpha-Trehalose/Maltose is linked to the complex of FOH10_32365 [thuG] + FOH10_32370 [thuF] + FOH10_32375 [thuE] (relation type not given).
Glutathione is linked to the complex of FOH10_30915 [gsiA] + FOH10_30910 [gsiD] + FOH10_30905 [gsiC] + FOH10_30925 [gsiB] (relation type not given).
Cellobiose is linked to ugpC (relation type not given).
alpha-1,5-L-Arabinobiose/alpha-1,5-L-Arabinotriose/alpha-1,5-L-Arabinotetraose is linked to ugpC (relation type not given).
Chitobiose is linked to ugpC (relation type not given).
Phospholipid is linked to the complex of FOH10_00350 [mlaF] + FOH10_28420 [mlaE] group (FOH10_28420 [mlaE], FOH10_28425 [mlaE], FOH10_24675 [mlaE], FOH10_24680 [mlaE], FOH10_00355 [mlaE], FOH10_00360 [mlaE], FOH10_31750 [mlaE], FOH10_31755 [mlaE], FOH10_11275 [mlaE], FOH10_11280 [mlaE], FOH10_15670 [mlaE], FOH10_15675 [mlaE], FOH10_17730 [mlaE], FOH10_17735 [mlaE]) + FOH10_28390 [mlaD] group (FOH10_28390 [mlaD], FOH10_28395 [mlaD], FOH10_28400 [mlaD], FOH10_28405 [mlaD], FOH10_28410 [mlaD], FOH10_28415 [mlaD], FOH10_24660 [mlaD], FOH10_24665 [mlaD], FOH10_00370 [mlaD], FOH10_00375 [mlaD], FOH10_00385 [mlaD], FOH10_00390 [mlaD], FOH10_31765 [mlaD], FOH10_11290 [mlaD], FOH10_11295 [mlaD], FOH10_15685 [mlaD], FOH10_17745 [mlaD], FOH10_17750 [mlaD], FOH10_31760 [mlaD], FOH10_31770 [mlaD], FOH10_31775 [mlaD], FOH10_31780 [mlaD], FOH10_31785 [mlaD], FOH10_11285 [mlaD], FOH10_11300 [mlaD], FOH10_11305 [mlaD], FOH10_11310 [mlaD], FOH10_15690 [mlaD], FOH10_24645 [mlaD], FOH10_24650 [mlaD], FOH10_24655 [mlaD], FOH10_17755 [mlaD], FOH10_17760 [mlaD], FOH10_17765 [mlaD], FOH10_00365 [mlaD], FOH10_00380 [mlaD], FOH10_04790 [mlaD], FOH10_15705 [mlaD], FOH10_15680 [mlaD], FOH10_15700 [mlaD], FOH10_15695 [mlaD], FOH10_24670 [mlaD], FOH10_17740 [mlaD]) (relation type not given).
Manganese is linked to the complex of FOH10_24205 [mntA] + FOH10_24200 [mntB] + FOH10_24210 [mntC] (relation type not given).
Coelichelin/Fe-enterobactin is linked to the complex of FOH10_05435 [fepB] + FOH10_05415 [fepD]/FOH10_10555 [fepD] + FOH10_05425 [fepC]/FOH10_10545 [fepC] + FOH10_05420 [fepG]/FOH10_10550 [fepG] (relation type not given).
D-Glucose/D-Mannose is linked to ugpC (relation type not given).
D-Xylose is linked to the complex of FOH10_20010 [xylG] + FOH10_20015 [xylF] (relation type not given).
AI-2/D-Ribose/D-Xylose is linked to the complex of FOH10_05590 [rbsA] + FOH10_05595 [rbsC] + FOH10_05600 [rbsB] (relation type not given).
Biotin is linked to the complex of FOH10_06200 [bioN] + FOH10_06190 [bioM] + FOH10_06195 [bioY] (relation type not given).
Biotin is linked to the complex of FOH10_27555 [ecfT] + FOH10_06195 [bioY] (relation type not given).
sn-Glycerol 3-phosphate is linked to the complex of ugpC/FOH10_06780 [ugpC] + FOH10_31720 [ugpE]/FOH10_06760 [ugpE] + FOH10_31725 [ugpA]/FOH10_06765 [ugpA] + FOH10_31715 [ugpB]/FOH10_06775 [ugpB] (relation type not given).

[Genes]
FOH10_22360: sulfate ABC transporter substrate-binding protein [K23163]
cysT (FOH10_22355): sulfate ABC transporter permease subunit CysT [K02046]
cysW (FOH10_22350): sulfate ABC transporter permease subunit CysW [K02047]
FOH10_22345: sulfate ABC transporter ATP-binding protein [K02045; EC 7.3.2.3]
FOH10_30260: ABC transporter substrate-binding protein [K15553]
FOH10_14080: ABC transporter substrate-binding protein [K15553]
FOH10_30250: ABC transporter permease subunit [K15554]
FOH10_14085: ABC transporter permease [K15554]
FOH10_30255: ABC transporter ATP-binding protein [K15555; EC 7.6.2.14]
FOH10_14090: ABC transporter ATP-binding protein [K15555; EC 7.6.2.14]
modA (FOH10_31635): molybdate ABC transporter substrate-binding protein [K02020]
modB (FOH10_31640): molybdate ABC transporter permease subunit [K02018]
FOH10_31645: ATP-binding cassette domain-containing protein [K02017; EC 7.3.2.5]
FOH10_25145: iron ABC transporter substrate-binding protein [K02012]
FOH10_25140: iron ABC transporter permease [K02011]
FOH10_25135: ABC transporter ATP-binding protein [K02010; EC 7.2.2.7]
FOH10_20930: 2-aminoethylphosphonate ABC transporter substrate-binding protein [K11081]
FOH10_20945: ABC transporter permease subunit [K11082]
FOH10_20940: 2-aminoethylphosphonate ABC transporter permease subunit [K11083]
FOH10_20935: ABC transporter ATP-binding protein [K11084]
FOH10_03140: transporter [K05845]
FOH10_03145: ABC transporter substrate-binding protein [K05845]
FOH10_05710: glycine betaine ABC transporter substrate-binding protein [K05845]
FOH10_03155: ABC transporter permease [K05846]
FOH10_03160: ABC transporter permease [K05846]
FOH10_05715: ABC transporter permease [K05846]
FOH10_05725: ABC transporter permease [K05846]
FOH10_03150: ATP-binding cassette domain-containing protein [K05847; EC 7.6.2.9]
FOH10_05720: ATP-binding cassette domain-containing protein [K05847; EC 7.6.2.9]
ugpC (FOH10_32490): sn-glycerol-3-phosphate ABC transporter ATP-binding protein UgpC [K10112; EC 7.5.2.-]
FOH10_32375: ABC transporter substrate-binding protein [K10236]
FOH10_32370: sugar ABC transporter permease [K10237]
FOH10_32365: carbohydrate ABC transporter permease [K10238]
FOH10_28390: MCE family protein [K02067]
FOH10_28395: MCE family protein [K02067]
FOH10_28400: MCE family protein [K02067]
FOH10_28405: MCE family protein [K02067]
FOH10_28410: virulence factor Mce family protein [K02067]
FOH10_28415: MCE family protein [K02067]
FOH10_24660: MCE family protein [K02067]
FOH10_24665: MCE family protein [K02067]
FOH10_00370: MCE family protein [K02067]
FOH10_00375: MCE family protein [K02067]
FOH10_00385: MCE family protein [K02067]
FOH10_00390: MCE family protein [K02067]
FOH10_31765: MCE family protein [K02067]
FOH10_11290: MCE family protein [K02067]
FOH10_11295: MCE family protein [K02067]
FOH10_15685: MCE family protein [K02067]
FOH10_17745: MCE family protein [K02067]
FOH10_17750: MCE family protein [K02067]
FOH10_31760: MCE family protein [K02067]
FOH10_31770: MCE family protein [K02067]
FOH10_31775: MCE family protein [K02067]
FOH10_31780: MCE family protein [K02067]
FOH10_31785: MCE family protein [K02067]
FOH10_11285: MCE family protein [K02067]
FOH10_11300: MCE family protein [K02067]
FOH10_11305: MCE family protein [K02067]
FOH10_11310: MCE family protein [K02067]
FOH10_15690: MCE family protein [K02067]
FOH10_24645: MCE family protein [K02067]
FOH10_24650: MCE family protein [K02067]
FOH10_24655: MCE family protein [K02067]
FOH10_17755: MCE family protein [K02067]
FOH10_17760: MCE family protein [K02067]
FOH10_17765: MCE family protein [K02067]
FOH10_00365: MCE family protein [K02067]
FOH10_00380: MCE family protein [K02067]
FOH10_04790: MCE family protein [K02067]
FOH10_15705: MCE family protein [K02067]
FOH10_15680: MCE family protein [K02067]
FOH10_15700: MCE family protein [K02067]
FOH10_15695: MCE family protein [K02067]
FOH10_24670: mammalian cell entry protein [K02067]
FOH10_17740: mammalian cell entry protein [K02067]
FOH10_28420: ABC transporter permease [K02066]
FOH10_28425: ABC transporter permease [K02066]
FOH10_24675: ABC transporter permease [K02066]
FOH10_24680: ABC transporter permease [K02066]
FOH10_00355: ABC transporter permease [K02066]
FOH10_00360: ABC transporter permease [K02066]
FOH10_31750: ABC transporter permease [K02066]
FOH10_31755: ABC transporter permease [K02066]
FOH10_11275: ABC transporter permease [K02066]
FOH10_11280: ABC transporter permease [K02066]
FOH10_15670: ABC transporter permease [K02066]
FOH10_15675: ABC transporter permease [K02066]
FOH10_17730: ABC transporter permease [K02066]
FOH10_17735: ABC transporter permease [K02066]
FOH10_00350: ATP-binding cassette domain-containing protein [K02065]
FOH10_05600: sugar ABC transporter substrate-binding protein [K10439]
FOH10_05595: ABC transporter permease [K10440]
FOH10_05590: sugar ABC transporter ATP-binding protein [K10441; EC 7.5.2.7]
rbsD (FOH10_05580): D-ribose pyranase [K06726; EC 5.4.99.62]
FOH10_20015: sugar ABC transporter substrate-binding protein [K10543]
FOH10_20010: sugar ABC transporter ATP-binding protein [K10545; EC 7.5.2.10]
FOH10_31715: ABC transporter substrate-binding protein [K05813]
FOH10_06775: ABC transporter substrate-binding protein [K05813]
FOH10_31725: sugar ABC transporter permease [K05814]
FOH10_06765: sugar ABC transporter permease [K05814]
FOH10_31720: carbohydrate ABC transporter permease [K05815]
FOH10_06760: carbohydrate ABC transporter permease [K05815]
ugpC (FOH10_31710): sn-glycerol-3-phosphate ABC transporter ATP-binding protein UgpC [K05816; EC 7.6.2.10]
FOH10_06780: ABC transporter ATP-binding protein [K05816; EC 7.6.2.10]
pstS (FOH10_28015): phosphate ABC transporter substrate-binding protein PstS [K02040]
FOH10_07855: hypothetical protein [K02040]
pstC (FOH10_28010): phosphate ABC transporter permease subunit PstC [K02037]
pstA (FOH10_28005): phosphate ABC transporter permease PstA [K02038]
FOH10_28000: phosphate ABC transporter ATP-binding protein [K02036; EC 7.3.2.1]
FOH10_19905: glutamate ABC transporter substrate-binding protein [K10005]
FOH10_22795: glutamate ABC transporter substrate-binding protein [K10005]
FOH10_19910: amino acid ABC transporter permease [K10006]
FOH10_19915: amino acid ABC transporter permease [K10007]
FOH10_19900: amino acid ABC transporter ATP-binding protein [K10008; EC 7.4.2.1]
FOH10_08960: amino acid ABC transporter substrate-binding protein [K02424]
FOH10_08965: amino acid ABC transporter permease [K10009]
FOH10_09045: branched-chain amino acid ABC transporter substrate-binding protein [K01999]
FOH10_27200: ABC transporter substrate-binding protein [K01999]
FOH10_27210: branched-chain amino acid ABC transporter permease [K01997]
FOH10_09050: branched-chain amino acid ABC transporter permease [K01997]
FOH10_09055: branched-chain amino acid ABC transporter permease [K01998]
FOH10_27205: branched-chain amino acid ABC transporter permease [K01998]
FOH10_09060: ATP-binding cassette domain-containing protein [K01995]
FOH10_27220: ABC transporter ATP-binding protein [K01995]
FOH10_27215: ABC transporter ATP-binding protein [K01996]
urtA (FOH10_33945): urea ABC transporter substrate-binding protein [K11959]
FOH10_28230: ABC transporter substrate-binding protein [K11959]
urtB (FOH10_33940): urea ABC transporter permease subunit UrtB [K11960]
urtC (FOH10_33935): urea ABC transporter permease subunit UrtC [K11961]
urtD (FOH10_33930): urea ABC transporter ATP-binding protein UrtD [K11962]
urtE (FOH10_33925): urea ABC transporter ATP-binding subunit UrtE [K11963]
FOH10_29635: ABC transporter substrate-binding protein [K15580]
FOH10_29630: ABC transporter permease [K15581]
FOH10_29625: ABC transporter permease [K15582]
FOH10_29620: ABC transporter ATP-binding protein [K10823]
FOH10_30925: ABC transporter family substrate-binding protein [K13889]
FOH10_30905: ABC transporter permease [K13890]
FOH10_30910: ABC transporter permease [K13891]
FOH10_30915: ABC transporter ATP-binding protein [K13892]
FOH10_05435: ABC transporter substrate-binding protein [K23185]
FOH10_05415: iron chelate uptake ABC transporter family permease subunit [K23186]
FOH10_10555: iron chelate uptake ABC transporter family permease subunit [K23186]
FOH10_05420: iron chelate uptake ABC transporter family permease subunit [K23187]
FOH10_10550: iron chelate uptake ABC transporter family permease subunit [K23187]
FOH10_05425: ABC transporter ATP-binding protein [K23188; EC 7.2.2.17, 7.2.2.-]
FOH10_10545: ABC transporter ATP-binding protein [K23188; EC 7.2.2.17, 7.2.2.-]
FOH10_24210: metal ABC transporter substrate-binding protein [K11601]
FOH10_24200: metal ABC transporter permease [K11602]
FOH10_24205: metal ABC transporter ATP-binding protein [K11603; EC 7.2.2.5]
FOH10_06195: biotin transporter BioY [K03523]
FOH10_06200: energy-coupling factor transporter transmembrane protein EcfT [K16783]
FOH10_06190: ABC transporter ATP-binding protein [K16784; EC 7.6.2.-]
FOH10_27555: energy-coupling factor transporter transmembrane protein EcfT [K16785]
FOH10_30545: ABC transporter permease [K09690]
FOH10_30550: ABC transporter ATP-binding protein [K09691; EC 7.5.2.14]
FOH10_00800: ABC transporter permease [K09813]
FOH10_00795: ATP-binding cassette domain-containing protein [K09814; EC 7.6.2.-]
FOH10_04930: ABC transporter permease [K09811]
ftsE (FOH10_04925): cell division ATP-binding protein FtsE [K09812]
FOH10_24065: ATP-binding cassette domain-containing protein [K14698; EC 7.-.-.-]
FOH10_07820: ABC transporter ATP-binding protein [K14698; EC 7.-.-.-]
FOH10_15035: ABC transporter ATP-binding protein [K14698; EC 7.-.-.-]
FOH10_23600: ABC transporter ATP-binding protein [K14698; EC 7.-.-.-]
FOH10_24060: ABC transporter ATP-binding protein [K14699; EC 7.-.-.-]
FOH10_07815: ABC transporter ATP-binding protein [K14699; EC 7.-.-.-]
FOH10_15040: ABC transporter ATP-binding protein [K14699; EC 7.-.-.-]
FOH10_23595: ABC transporter ATP-binding protein [K14699; EC 7.-.-.-]
FOH10_30355: ABC transporter ATP-binding protein [K18887]
FOH10_30350: ABC transporter ATP-binding protein [K18888]
FOH10_28065: ATP-binding cassette domain-containing protein [K16012]
FOH10_28070: ATP-binding cassette domain-containing protein [K16013]
abc-f (FOH10_18490): TlrC/CarA/OleB/SrmB family ABC-F type ribosomal protection protein [K18230]
FOH10_09365: ATP-binding cassette domain-containing protein [K06160]
FOH10_33415: ABC transporter ATP-binding protein/permease [K02471]
